L-phenylalanine biosynthesis in Longimonas halophila

Class: Amino-acid biosynthesis. Proteins placed by automatic annotation (unreviewed entries).

Sub-pathway: phenylpyruvate from prephenate
Step 1 of 1: prephenate dehydratase (EC 4.2.1.51); chorismate mutase (EC 5.4.99.5). Genes: CRI93_00100 (A0A2H3NPH6)
  prephenate + H(+) = 3-phenylpyruvate + CO2 + H2O [RHEA:21648]
  chorismate = prephenate [RHEA:13897]
